Organism: Macaca mulatta

Ligands in cell-cell communication lists:
1. PLG (Plasminogen): listed by ConnectomeDB2025; inferred from the human pair; PMID 15936756

Receptor: MELTF